Glycolysis / Gluconeogenesis in Desulfitobacterium dehalogenans ATCC 51507
Subsystem of EMBL GEMs Desulfitobacterium dehalogenans ATCC 51507, a genome-scale metabolic model of Desulfitobacterium dehalogenans ATCC 51507. It holds 20 reactions and 28 genes.
The model file names no subsystems; reactions are grouped by the subsystem or pathway that their identifiers have in BiGG, VMH, KEGG or MetaCyc, so a group may be only a fragment of its pathway.

- Ethanol + NADP+ ⇌ Acetaldehyde + H+ + NADPH in the cytosol. Alcohol dehydrogenase (ethanol, NADP) (EC 1.1.1.1, 1.1.1.184, 1.1.1.2), encoded by WP_014795322.1.
- D-Glycerate 2-phosphate ⇌ H2O + Phosphoenolpyruvate in the cytosol. Enolase (EC 4.2.1.11), encoded by WP_014795763.1.
- ADP + H+ + Phosphoenolpyruvate → ATP + Pyruvate in the cytosol. Pyruvate kinase (EC 2.7.1.40), encoded by WP_014794045.1.
- ATP + H2O + Pyruvate → AMP + 2 H+ + Phosphoenolpyruvate + Phosphate in the cytosol. Phosphoenolpyruvate synthase (EC 2.7.9.2), encoded by WP_014793385.1 or WP_014793625.1.
- NAD+ + Dihydrolipolprotein → H+ + NADH + Lipoylprotein in the cytosol. Glycine-cleavage complex (EC 1.8.1.4), encoded by WP_014795218.1.
- ATP + D-Glucose → ADP + D-Glucose 6-phosphate + H+ in the cytosol. Hexokinase (D-glucose:ATP) (EC 2.7.1.2), encoded by WP_014794433.1 or WP_014795246.1.
- D-Glucose 6-phosphate ⇌ D-Fructose 6-phosphate in the cytosol. Glucose-6-phosphate isomerase (EC 5.3.1.9), encoded by WP_014794446.1.
- ATP + D-Fructose 6-phosphate → ADP + D-Fructose 1,6-bisphosphate + H+ in the cytosol. Phosphofructokinase (EC 2.7.1.11), encoded by WP_014793888.1 or WP_014794278.1.
- D-Fructose 1,6-bisphosphate ⇌ Dihydroxyacetone phosphate + Glyceraldehyde 3-phosphate in the cytosol. Fructose-bisphosphate aldolase (EC 4.1.2.13), encoded by WP_014795882.1.
- Dihydroxyacetone phosphate ⇌ Glyceraldehyde 3-phosphate in the cytosol. Triose-phosphate isomerase (EC 5.3.1.1), encoded by WP_014795765.1 or WP_014795766.1.
- Glyceraldehyde 3-phosphate + NAD+ + Phosphate ⇌ 3-Phospho-D-glyceroyl phosphate + H+ + NADH in the cytosol. Glyceraldehyde-3-phosphate dehydrogenase (EC 1.2.1.59), encoded by WP_014794046.1 or WP_014794071.1.
- 3-Phospho-D-glyceroyl phosphate + H+ + NADPH → Glyceraldehyde 3-phosphate + NADP+ + Phosphate in the cytosol. Glyceraldehyde-3-phosphate dehydrogenase (NAD(P)+) (phosphorylating) (EC 1.2.1.59), encoded by WP_014794046.1.
- 3-Phospho-D-glycerate + ATP ⇌ 3-Phospho-D-glyceroyl phosphate + ADP in the cytosol. Phosphoglycerate kinase (EC 2.7.2.3), encoded by WP_014795766.1.
- D-Fructose 1,6-bisphosphate + H2O → D-Fructose 6-phosphate + Phosphate in the cytosol. Fructose-bisphosphatase (EC 3.1.3.11), encoded by WP_028305648.1.
- D-Glycerate 2-phosphate ⇌ 3-Phospho-D-glycerate in the cytosol. Phosphoglycerate mutase (EC 5.4.2.12), encoded by WP_014792186.1 or WP_014793659.1 or WP_014794272.1 or WP_014795764.1.
- Glycogen → Branching glycogen in the cytosol. 1,4-alpha-glucan branching enzyme (glycogen -> bglycogen) (EC 2.4.1.18), encoded by WP_014794452.1.
- Branching glycogen → Glycogen in the cytosol. Glycogen debranching enzyme (bglycogen -> glycogen) (EC 2.4.1.18), no gene assigned.
- Glycogen + Phosphate → D-Glucose 1-phosphate in the cytosol. Glycogen phosphorylase, encoded by WP_014794451.1 or WP_014794452.1.
- ATP + D-Glucose 1-phosphate + H+ → ADPglucose + Diphosphate in the cytosol. Glucose-1-phosphate adenylyltransferase (EC 2.7.7.27), encoded by WP_014793624.1 or WP_014794449.1 or WP_014794450.1.
- ADPglucose → ADP + Glycogen + H+ in the cytosol. Glycogen synthase (ADPGlc) (EC 2.4.1.21), encoded by WP_014794448.1 or WP_014794917.1.

Genes: WP_014795322.1, WP_014795763.1, WP_014795882.1, WP_028305648.1, WP_014794046.1, WP_014794071.1, WP_014795218.1, WP_014794452.1, WP_014794451.1, WP_014794448.1, WP_014794917.1, WP_014793624.1, WP_014794449.1, WP_014794450.1, WP_014794433.1, WP_014795246.1, WP_014793888.1, WP_014794278.1, WP_014794446.1, WP_014795766.1, WP_014792186.1, WP_014793659.1, WP_014794272.1, WP_014795764.1, WP_014793385.1, WP_014793625.1, WP_014794045.1, WP_014795765.1